Organism: Carpinus fangiana
Source: MapMan bin assignment (PLAZA 5.0)

Component (3):
Cfa008429, Cfa016910, Cfa014214

Component (3):
Cfa015999 Cfa005524 Cfa008934

MapMan bin: Vesicle trafficking > ER export trafficking > protein cargo receptor activities > P24 GPI-anchor protein cargo receptor complex
Identifier: 22.1.2.1
Parent bin: Vesicle trafficking > ER export trafficking > protein cargo receptor activities
Child terms with annotated genes: Vesicle trafficking > ER export trafficking > protein cargo receptor activities > P24 GPI-anchor protein cargo receptor complex > component p24-beta (3); Vesicle trafficking > ER export trafficking > protein cargo receptor activities > P24 GPI-anchor protein cargo receptor complex > component p24-delta (3)
